Organism: Parastagonospora nodorum SN15. Proteins placed by automatic annotation (unreviewed entries).

Sub-pathway: (S)-dihydroorotate from bicarbonate
Step 2 of 3: aspartate carbamoyltransferase (EC 2.1.3.2); carbamoyl-phosphate synthase (glutamine-hydrolyzing) (EC 6.3.5.5); carbamoyl-phosphate synthase (ammonia) (EC 6.3.4.16); glutaminase (EC 3.5.1.2). Genes: JI435_085060 (A0A7U2F2Z2)
  carbamoyl phosphate + L-aspartate = N-carbamoyl-L-aspartate + phosphate + H(+) [RHEA:20013]
  hydrogencarbonate + L-glutamine + 2 ATP + H2O = carbamoyl phosphate + L-glutamate + 2 ADP + phosphate + 2 H(+) [RHEA:18633]
  hydrogencarbonate + NH4(+) + 2 ATP = carbamoyl phosphate + 2 ADP + phosphate + 2 H(+) [RHEA:18029]
  L-glutamine + H2O = L-glutamate + NH4(+) [RHEA:15889]

Sub-pathway: orotate from (S)-dihydroorotate (quinone route)
Step 1 of 1: dihydroorotate dehydrogenase (quinone) (EC 1.3.5.2). Genes: JI435_135740 (A0A7U2IBH8)
  (S)-dihydroorotate + a quinone = orotate + a quinol [RHEA:30187]

Sub-pathway: UMP from orotate
Step 1 of 2: orotate phosphoribosyltransferase (EC 2.4.2.10). Genes: JI435_126970 (A0A7U2IC02)
  orotidine 5'-phosphate + diphosphate = orotate + 5-phospho-alpha-D-ribose 1-diphosphate [RHEA:10380]
Step 2 of 2: orotidine-5'-phosphate decarboxylase (EC 4.1.1.23). Genes: JI435_022910 (A0A7U2EW91)
  orotidine 5'-phosphate + H(+) = UMP + CO2 [RHEA:11596]

Not placed at a step:
Member: dihydroorotate oxidase (fumarate) (EC 1.3.98.1). Genes: JI435_069550 (A0A7U2F7P5)
  (S)-dihydroorotate + fumarate = orotate + succinate [RHEA:30059]
Other members. Genes: JI435_030400 (A0A7U2EYM3)

Pathway: UMP biosynthesis via de novo pathway (pyrimidine metabolism) in Parastagonospora nodorum SN15.
